Lysine biosynthesis - Cruoricaptor ignavus
KEGG pathway civ00300
Organism: Cruoricaptor ignavus (Prokaryotes > Bacteria > Bacteroidota > Cruoricaptor)
Genes are placed on KEGG's reference pathway by orthology. The organism may not use every step.
Only part of this genome's gene assignments is listed here.
Class: Metabolism > Amino acid metabolism

[Lysine biosynthesis, succinyl-DAP pathway, aspartate => lysine (module M00016, partly present)]
Step 1: L-Aspartate => 4-Phospho-L-aspartate. ATP + L-Aspartate <=> ADP + 4-Phospho-L-aspartate (R00480, EC 2.7.2.4). Catalysed by aspartate kinase: IMZ16_03620.
Step 2: 4-Phospho-L-aspartate => L-Aspartate 4-semialdehyde. L-Aspartate 4-semialdehyde + Orthophosphate + NADP+ <=> 4-Phospho-L-aspartate + NADPH + H+ (R02291, EC 1.2.1.11). Catalysed by aspartate-semialdehyde dehydrogenase: IMZ16_07205.
Step 3: L-Aspartate 4-semialdehyde => (2S,4S)-4-Hydroxy-2,3,4,5-tetrahydrodipicolinate. L-Aspartate 4-semialdehyde + Pyruvate <=> (2S,4S)-4-Hydroxy-2,3,4,5-tetrahydrodipicolinate + H2O (R10147, EC 4.3.3.7). Catalysed by 4-hydroxy-tetrahydrodipicolinate synthase: IMZ16_08360.
Step 4: (2S,4S)-4-Hydroxy-2,3,4,5-tetrahydrodipicolinate => 2,3,4,5-Tetrahydrodipicolinate. 2,3,4,5-Tetrahydrodipicolinate + NAD+ + H2O <=> (2S,4S)-4-Hydroxy-2,3,4,5-tetrahydrodipicolinate + NADH + H+ (R04198, EC 1.17.1.8). Catalysed by 4-hydroxy-tetrahydrodipicolinate reductase: dapB (IMZ16_01990). Alternatively: 2,3,4,5-Tetrahydrodipicolinate + NADP+ + H2O <=> (2S,4S)-4-Hydroxy-2,3,4,5-tetrahydrodipicolinate + NADPH + H+ (R04199, EC 1.17.1.8). Catalysed by 4-hydroxy-tetrahydrodipicolinate reductase: dapB.
Step 5: 2,3,4,5-Tetrahydrodipicolinate => N-Succinyl-2-L-amino-6-oxoheptanedioate. Succinyl-CoA + 2,3,4,5-Tetrahydrodipicolinate + H2O <=> CoA + N-Succinyl-2-L-amino-6-oxoheptanedioate (R04365, EC 2.3.1.117). Catalysed by 2,3,4,5-tetrahydropyridine-2,6-dicarboxylate N-succinyltransferase: IMZ16_00745.
Step 6: N-Succinyl-2-L-amino-6-oxoheptanedioate <=> N-Succinyl-LL-2,6-diaminoheptanedioate. N-Succinyl-LL-2,6-diaminoheptanedioate + 2-Oxoglutarate <=> N-Succinyl-2-L-amino-6-oxoheptanedioate + L-Glutamate (R04475, EC 2.6.1.17). Catalysed by acetylornithine/N-succinyldiaminopimelate aminotransferase: IMZ16_08895.
Step 7: N-Succinyl-LL-2,6-diaminoheptanedioate => LL-2,6-Diaminoheptanedioate. Reaction R02734.
Step 8: LL-2,6-Diaminoheptanedioate <=> meso-2,6-Diaminoheptanedioate (R02735, EC 5.1.1.7). Catalysed by diaminopimelate epimerase: IMZ16_00670.
Step 9: meso-2,6-Diaminoheptanedioate => L-Lysine. Reaction R00451.

[Further reactions]
- meso-2,6-Diaminoheptanedioate => UDP-N-acetylmuramoyl-L-alanyl-gamma-D-glutamyl-meso-2,6-diaminopimelate. ATP + UDP-N-acetylmuramoyl-L-alanyl-D-glutamate + meso-2,6-Diaminoheptanedioate <=> ADP + Orthophosphate + UDP-N-acetylmuramoyl-L-alanyl-gamma-D-glutamyl-meso-2,6-diaminopimelate (R02788, EC 6.3.2.13). Catalysed by UDP-N-acetylmuramoyl-L-alanyl-D-glutamate--2,6-diaminopimelate ligase: IMZ16_06655.
- UDP-N-acetylmuramoyl-L-alanyl-gamma-D-glutamyl-meso-2,6-diaminopimelate => UDP-N-acetylmuramoyl-L-alanyl-D-glutamyl-6-carboxy-L-lysyl-D-alanyl-D-alanine. ATP + UDP-N-acetylmuramoyl-L-alanyl-gamma-D-glutamyl-meso-2,6-diaminopimelate + D-Alanyl-D-alanine <=> ADP + Orthophosphate + UDP-N-acetylmuramoyl-L-alanyl-D-glutamyl-6-carboxy-L-lysyl-D-alanyl-D-alanine (R04617, EC 6.3.2.10). Catalysed by Alr-MurF fusion protein: IMZ16_06495; UDP-N-acetylmuramoyl-tripeptide--D-alanyl-D-alanine ligase: IMZ16_02185.
